# Mycolic acid biosynthesis - Kitasatospora setae
KEGG pathway ksk00074
Organism: Kitasatospora setae (Prokaryotes > Bacteria > Actinomycetota > Kitasatospora)
Derived from the reference map by orthology, which does not show that the pathway is active here.
Class: Metabolism > Lipid metabolism

Mycolic acids are alpha-alkyl, beta-hydroxy long-chain fatty acids, which are essential components of the cell walls of mycobacteria and related bacteria such as Nocardia and Rhodococcus. The structures of mycolic acids are composed of a meromycolic chain and an alpha-branch. Functional groups and carbon chain lengths vary depending on the genus, species and strain levels of bacteria. Corynebacteria also synthesize mycolic acids, called corynomycolic acids, which are shorter and less modified than mycobacterial mycolic acids. In mycobacteria, the biosynthetic pathway starts with de novo synthesis and elongation of fatty acids by FAS I and FAS II, respectively. FAS II products undergo further elongation, desaturation and modification to produce meromycolic acids, while carboxylation of very-long-chain acyl-CoA further elongated by FAS I yields carboxyacyl-CoA (alpha-branch). Mycolic beta-ketoester formed by condensation of the activated meromycolic chain and the carboxylated acyl chain, upon reduction, leads to the mature mycolate, TMM (trehalose monomycolate). Mycolyltransferase (Ag85) then catalyzes the transfer of a mycolate from TMM to the cell wall arabinogalactan and to other TMMs to form mAGP and TDM (trehalose dimycolate), respectively.

Reactions
* Acetyl-CoA => Malonyl-CoA. ATP + Acetyl-CoA + HCO3- <=> ADP + Orthophosphate + Malonyl-CoA (R00742, EC 6.4.1.2). Catalysed by acetyl-CoA/propionyl-CoA/long-chain acyl-CoA carboxylase, biotin carboxylase, biotin carboxyl carrier protein: KSE_29850.
* Malonyl-CoA + Acyl-carrier protein => Malonyl-[acyl-carrier protein]. Malonyl-CoA + Acyl-carrier protein <=> CoA + Malonyl-[acyl-carrier protein] (R01626, EC 2.3.1.39). Catalysed by [acyl-carrier-protein] S-malonyltransferase: fabD1 (KSE_24970), fabD2 (KSE_42300), KSE_70500, bfmI (KSE_73570).
* Long-chain trans-2-enoyl-[acyl-carrier protein] => Long-chain acyl-[acyl-carrier protein]. Long-chain acyl-[acyl-carrier protein] + NAD+ <=> Long-chain trans-2-enoyl-[acyl-carrier protein] + NADH + H+ (R13261, EC 1.3.1.118). Catalysed by meromycolic acid enoyl-[acyl-carrier protein] reductase: fabI (KSE_57090).
* Very-long-chain trans-2-enoyl-[acyl-carrier protein] => Very-long-chain acyl-[acyl-carrier protein]. Very-long-chain acyl-[acyl-carrier protein] + NAD+ <=> Very-long-chain trans-2-enoyl-[acyl-carrier protein] + NADH + H+ (R13265, EC 1.3.1.118). Catalysed by meromycolic acid enoyl-[acyl-carrier protein] reductase: fabI.
* Ultra-long-chain mono-unsaturated trans-2-enoyl-[acyl-carrier protein] => Ultra-long-chain mono-unsaturated acyl-[acyl-carrier protein]. Ultra-long-chain mono-unsaturated acyl-[acyl-carrier protein] + NAD+ <=> Ultra-long-chain mono-unsaturated trans-2-enoyl-[acyl-carrier protein] + NADH + H+ (R13269, EC 1.3.1.118). Catalysed by meromycolic acid enoyl-[acyl-carrier protein] reductase: fabI.
* Ultra-long-chain di-unsaturated trans-2-enoyl-[acyl-carrier protein] => Ultra-long-chain di-unsaturated acyl-[acyl-carrier protein]. Ultra-long-chain di-unsaturated acyl-[acyl-carrier protein] + NAD+ <=> Ultra-long-chain di-unsaturated trans-2-enoyl-[acyl-carrier protein] + NADH + H+ (R13273, EC 1.3.1.118). Catalysed by meromycolic acid enoyl-[acyl-carrier protein] reductase: fabI.
* Very-long-chain acyl-CoA => Very-long-chain alpha-carboxyacyl-CoA. ATP + Very-long-chain acyl-CoA + HCO3- <=> ADP + Orthophosphate + Very-long-chain alpha-carboxyacyl-CoA (R13256, EC 6.4.1.-). Catalysed by acetyl-CoA/propionyl-CoA/long-chain acyl-CoA carboxylase, biotin carboxylase, biotin carboxyl carrier protein: KSE_29850; propionyl-CoA/long-chain acyl-CoA carboxylase carboxyl transferase subunit: pccB (KSE_29780); acyl-CoA carboxylase epsilon subunit: KSE_29790.
* Apo-[acyl-carrier protein] => Acyl-carrier protein. CoA + Apo-[acyl-carrier protein] <=> Adenosine 3',5'-bisphosphate + Acyl-carrier protein (R01625, EC 2.7.8.7). Catalysed by holo-[acyl-carrier protein] synthase: acpS1 (KSE_31240), acpS2 (KSE_65950).

Other genes on the map
* acpP1 (KSE_24990): putative acyl carrier protein [K02078]
* acpP2 (KSE_27330): putative acyl carrier protein [K02078]
* KSE_42320: hypothetical protein [K02078]
* acpP3 (KSE_42380): putative acyl carrier protein [K02078]
* KSE_59450: putative acyl carrier protein [K02078]
* KSE_65140: hypothetical protein [K02078]
* KSE_65880: hypothetical protein [K02078]
* KSE_65970: putative acyl carrier protein [K02078]
* KSE_67400: hypothetical protein [K02078]
* KSE_67500: hypothetical protein [K02078]
* acpP4 (KSE_73350): putative acyl carrier protein [K02078]
* desA (KSE_54350): acyl-[acyl-carrier-protein] desaturase [K03921; EC 1.14.19.2, 1.14.19.11, 1.14.19.26]
